Regulon: maker-scaffold05469-augustus-gene-0.6 targets (part 3 of 4)
Species: Castanea mollissima
Database: PlantRegMap

Genes with the motif in their promoter, continued:
g18917, maker-scaffold02907-snap-gene-0.34, maker-scaffold00519-snap-gene-0.41, maker-scaffold05309-augustus-gene-0.16, g25598, g53662, g56597, g44070, g45109, maker-scaffold05052-augustus-gene-0.15, g22753, g62388, g49840, augustus_masked-scaffold33573-abinit-gene-0.0, g5078, maker-scaffold12485-augustus-gene-0.4, g46434, g39694, g39384, g44965, maker-scaffold09121-snap-gene-0.16, g15161, g76099, maker-scaffold22128-snap-gene-0.3, g59454,
maker-scaffold01927-augustus-gene-0.11, g36616, g44117, augustus_masked-scaffold00370-abinit-gene-1.0, g23826, g22129, g30900, maker-scaffold03639-snap-gene-0.23, g8627, g28318, maker-scaffold05940-snap-gene-0.8, augustus_masked-scaffold16331-abinit-gene-0.0, g25976, maker-scaffold07734-snap-gene-0.10, augustus_masked-scaffold06153-abinit-gene-0.4, g7091, maker-scaffold17187-snap-gene-0.10, g32704, g33408, g35025, maker-scaffold13681-snap-gene-0.10, g60029, maker-scaffold00524-augustus-gene-0.42, g22234, g33360,
g43484, g23389, g35050, g51261, g41219, maker-scaffold11617-snap-gene-0.5, g28182, g20739, g44651, g13065, g70842, maker-scaffold21844-augustus-gene-0.3, g69908, maker-scaffold04055-augustus-gene-0.19, maker-scaffold11820-augustus-gene-0.10, g2579, g6970, g13091, g53619, g27771, g26710, g73112, g62474, g71423, g17725,
g13545, g11749, g53277, g20600, g53146, g54631, maker-scaffold00060-snap-gene-1.68, g3690, g4261, g53650, g47670, g45022, maker-scaffold00098-snap-gene-0.37, g14630, g28185, g1424, g41417, g8589, maker-scaffold03265-snap-gene-0.29, maker-scaffold20003-snap-gene-0.5, g44698, g58316, maker-scaffold00505-augustus-gene-0.42, maker-scaffold01251-augustus-gene-0.35, maker-scaffold00643-augustus-gene-0.33,
g63142, snap_masked-scaffold11332-abinit-gene-0.8, maker-scaffold03950-augustus-gene-0.22, g4974, g36518, g40261, g45696, g60277, g4199, g14674, g2694, g14713, g27515, g58943, maker-scaffold35939-augustus-gene-0.2, maker-scaffold26655-snap-gene-0.1, augustus_masked-scaffold01678-abinit-gene-0.0, snap_masked-scaffold10643-abinit-gene-0.8, g31844, augustus_masked-scaffold03760-abinit-gene-0.1, g16381, g9199, g52517, g23929, g46405,
g20596, maker-scaffold02999-snap-gene-0.29, maker-scaffold00042-snap-gene-1.44, g9339, g73977, g19813, snap_masked-scaffold04812-abinit-gene-0.10, g20884, g8340, g23386, g16862, g76589, maker-scaffold01123-snap-gene-0.45, g16950, maker-scaffold05212-augustus-gene-0.8, g18803, g73834, maker-scaffold23532-snap-gene-0.4, g45383, g38310, maker-scaffold16081-snap-gene-0.7, g32839, augustus_masked-scaffold05201-abinit-gene-0.1, g33812, g60516,
maker-scaffold00059-augustus-gene-1.42, g46923, g44309, g47605, g46021, g44006, maker-scaffold01043-snap-gene-0.28, g34922, maker-scaffold02207-augustus-gene-0.24, g36141, g46289, g67695, maker-scaffold15014-snap-gene-0.5, maker-scaffold00160-augustus-gene-1.15, g45831, g48591, g52036, g60298, g32844, g26252, maker-scaffold03023-snap-gene-0.14, g62865, g42189, g63010, g43733,
maker-scaffold00819-snap-gene-0.48, snap_masked-scaffold15648-abinit-gene-0.2, maker-scaffold06897-snap-gene-0.9, maker-scaffold01978-snap-gene-0.26, maker-scaffold05082-augustus-gene-0.12, maker-scaffold04786-snap-gene-0.14, g67581, maker-scaffold03211-snap-gene-0.31, maker-scaffold06371-snap-gene-0.15, g44673, maker-scaffold14303-augustus-gene-0.0, augustus_masked-scaffold02855-abinit-gene-0.1, augustus_masked-scaffold02268-abinit-gene-0.4, g19347, g15810, g63689, g57296, g21929, g22712, g77924, g72590, maker-scaffold00766-snap-gene-0.37, maker-scaffold02480-snap-gene-0.23, g506, g3519,
augustus_masked-scaffold31799-abinit-gene-0.0, g38382, g31221, maker-scaffold01783-snap-gene-0.30, g45894, g23718, augustus_masked-scaffold06641-abinit-gene-0.2, g17800, g4993, g5564, g12225, maker-scaffold10313-augustus-gene-0.4, g10780, g63852, snap_masked-scaffold08079-abinit-gene-0.7, g2672, g21186, maker-scaffold15270-augustus-gene-0.5, g52928, snap_masked-scaffold08045-abinit-gene-0.6, g33768, snap_masked-scaffold05413-abinit-gene-0.14, g34439, g45955, g38529,
maker-scaffold03365-augustus-gene-0.21, maker-scaffold13746-augustus-gene-0.6, g15501, g56293, maker-scaffold00327-augustus-gene-0.35, augustus_masked-scaffold01600-abinit-gene-0.4, g54589, maker-scaffold06547-augustus-gene-0.16, g23857, g75362, maker-scaffold17222-snap-gene-0.5, g27602, maker-scaffold00621-snap-gene-0.42, g38326, g62219, g37305, maker-scaffold01787-snap-gene-0.22, g41400, g60221, maker-scaffold05999-snap-gene-0.15, g45481, maker-scaffold10010-augustus-gene-0.3, g16952, maker-scaffold05271-snap-gene-0.17, g4029,
augustus_masked-scaffold00536-abinit-gene-1.1, g4229, g49830, g26505, g53401, maker-scaffold21373-augustus-gene-0.4, g26431, maker-scaffold01355-snap-gene-0.38, augustus_masked-scaffold14241-abinit-gene-0.1, g54470, g27295, g26571, maker-scaffold04045-snap-gene-0.28, maker-scaffold02517-augustus-gene-0.18, g17815, augustus_masked-scaffold07788-abinit-gene-0.1, g69727, g69683, maker-scaffold02015-snap-gene-0.32, snap_masked-scaffold06044-abinit-gene-0.13, g57721, g56260, augustus_masked-scaffold06103-abinit-gene-0.0, g1299, g46256,
g777, g44114, g87, maker-scaffold09108-augustus-gene-0.9, g3923, g28409, g1023, g72059, g30877, g46691, maker-scaffold02711-augustus-gene-0.19, g26660, g21798, g16366, g579, augustus_masked-scaffold00855-abinit-gene-0.3, maker-scaffold07155-snap-gene-0.14, g46461, g27550, g40246, g54538, g74090, maker-scaffold08244-snap-gene-0.19, maker-scaffold04578-augustus-gene-0.22, augustus_masked-scaffold29502-abinit-gene-0.0,
maker-scaffold23617-snap-gene-0.2, maker-scaffold07286-snap-gene-0.7, g12398, snap_masked-scaffold22203-abinit-gene-0.5, maker-scaffold01020-snap-gene-0.40, g71470, maker-scaffold10418-augustus-gene-0.4, g40192, g63954, g25828, maker-scaffold03025-augustus-gene-0.15, maker-scaffold12637-snap-gene-0.11, g40947, g42982, g15567, g45604, g23378, g47031, g1116, g49951, maker-scaffold00364-snap-gene-1.14, g11799, g44238, g48960, g40595,
g2763, g681, maker-scaffold10099-snap-gene-0.9, maker-scaffold03046-snap-gene-0.18, g8720, g11860, maker-scaffold07410-snap-gene-0.6, snap_masked-scaffold08278-abinit-gene-0.10, augustus_masked-scaffold12087-abinit-gene-0.0, maker-scaffold03195-augustus-gene-0.20, g50307, maker-scaffold00236-snap-gene-0.28, g32695, g4184, augustus_masked-scaffold13626-abinit-gene-0.1, augustus_masked-scaffold08459-abinit-gene-0.3, g18282, g16135, g35327, g13457, augustus_masked-scaffold11376-abinit-gene-0.1, g53668, g57837, augustus_masked-scaffold00060-abinit-gene-1.16, g1970,
maker-scaffold01366-augustus-gene-0.25, g6796, g70781, maker-scaffold06077-snap-gene-0.14, g17374, maker-scaffold07745-snap-gene-0.14, g64511, g26477, snap_masked-scaffold10578-abinit-gene-0.7, maker-scaffold03507-snap-gene-0.26, maker-scaffold02381-snap-gene-0.27, g10591, maker-scaffold09101-snap-gene-0.12, maker-scaffold05041-snap-gene-0.17, maker-scaffold03453-snap-gene-0.16, g30620, g9062, maker-scaffold03422-augustus-gene-0.22, g2883, g26709, g59805, g16247, augustus_masked-scaffold13566-abinit-gene-0.0, g13895, augustus_masked-scaffold03543-abinit-gene-0.1,
maker-scaffold01047-augustus-gene-0.41, maker-scaffold00526-augustus-gene-0.39, g26139, g60503, maker-scaffold26412-snap-gene-0.5, g37641, maker-scaffold10910-augustus-gene-0.4, g20524, g46281, maker-scaffold11424-augustus-gene-0.8, g15765, g25432, maker-scaffold37345-snap-gene-0.2, maker-scaffold05061-augustus-gene-0.13, maker-scaffold17502-snap-gene-0.5, g26676, augustus_masked-scaffold05386-abinit-gene-0.2, g3500, maker-scaffold03231-augustus-gene-0.22, g2599, maker-scaffold10410-snap-gene-0.5, maker-scaffold01128-augustus-gene-0.14, maker-scaffold01802-snap-gene-0.31, g46678, maker-scaffold05246-augustus-gene-0.7,
g59352, g20575, g38595, g54323, g43725, maker-scaffold01600-augustus-gene-0.27, maker-scaffold05705-snap-gene-0.17, g38760, g11840, g20468, g46729, maker-scaffold18494-augustus-gene-0.2, maker-scaffold02067-augustus-gene-0.25, g9380, maker-scaffold19321-augustus-gene-0.2, g56242, g66791, maker-scaffold04429-augustus-gene-0.12, g60000, g52301, g76630, g57711, g64795, g15190, snap_masked-scaffold13428-abinit-gene-0.7,
g947, maker-scaffold01768-augustus-gene-0.34, maker-scaffold00777-augustus-gene-0.37, g61406, maker-scaffold08114-snap-gene-0.11, g37466, g53984, g59286, g35999, maker-scaffold09484-snap-gene-0.15, maker-scaffold07730-snap-gene-0.14, g7677, g60551, g24149, g75853, g51931, augustus_masked-scaffold05243-abinit-gene-0.0, g33645, maker-scaffold04579-augustus-gene-0.18, g65254, maker-scaffold08812-snap-gene-0.11, g25509, maker-scaffold03701-snap-gene-0.13, maker-scaffold16360-snap-gene-0.6, g4807,
g42086, maker-scaffold05134-augustus-gene-0.15, g5501, g26432, g41274, maker-scaffold07462-snap-gene-0.16, g56233, g57097, g8856, g48736, g70864, g28410, g5821, g71330, maker-scaffold06856-augustus-gene-0.16, g43732, g43828, g52530, g29875, maker-scaffold13963-snap-gene-0.9, g56881, g22454, g28007, g40800, g69762,
augustus_masked-scaffold07136-abinit-gene-0.2, g46119, g22139, g80013, g15093, augustus_masked-scaffold01059-abinit-gene-0.9, maker-scaffold22709-augustus-gene-0.1, g69974, g67840, g29712, g59967, g46051, snap_masked-scaffold02979-abinit-gene-0.16, g126, augustus_masked-scaffold01467-abinit-gene-0.0, g64326, g35718, maker-scaffold00945-snap-gene-0.43, g21035, g75872, g20925, maker-scaffold07997-snap-gene-0.5, maker-scaffold00589-snap-gene-0.61, augustus_masked-scaffold03777-abinit-gene-0.0, augustus_masked-scaffold09416-abinit-gene-0.1,
maker-scaffold00769-snap-gene-0.43, g52630, g16473, g47960, g21134, g9041, g13480, g29989, g42999, g11089, g5947, g5375, g16391, g54403, maker-scaffold09199-snap-gene-0.13, augustus_masked-scaffold09184-abinit-gene-0.3, g61895, augustus_masked-scaffold15777-abinit-gene-0.0, g76274, g68032, g26828, g39909, snap_masked-scaffold00060-abinit-gene-0.18, maker-scaffold00215-augustus-gene-0.33, maker-scaffold00329-augustus-gene-1.22,
snap_masked-scaffold00167-abinit-gene-0.22, g3058, g45738, maker-scaffold01175-snap-gene-0.37, augustus_masked-scaffold08764-abinit-gene-0.0, g57347, g2119, g22169, g26329, g18135, snap_masked-scaffold00473-abinit-gene-1.5, augustus_masked-scaffold03544-abinit-gene-0.3, g15601, snap_masked-scaffold07317-abinit-gene-0.10, maker-scaffold02285-augustus-gene-0.26, g22046, maker-scaffold00569-augustus-gene-0.29, g36981, maker-scaffold01645-augustus-gene-0.32, g57749, g11417, g8997, g48950, g50622, g22453,
augustus_masked-scaffold00880-abinit-gene-0.0, g26127, maker-scaffold09102-snap-gene-0.13, g21135, g59057, maker-scaffold02040-augustus-gene-0.16, augustus_masked-scaffold02101-abinit-gene-0.10, g25958, g14192, maker-scaffold01099-snap-gene-0.46, maker-scaffold18728-snap-gene-0.5, g24734, g55646, augustus_masked-scaffold04684-abinit-gene-0.0, g68350, g57745, g23843, g37380, g7875, g57790, g31219, g10890, maker-scaffold00393-snap-gene-0.30, maker-scaffold05873-augustus-gene-0.14, g28402,
g8640, maker-scaffold00534-augustus-gene-0.33, g45560, g19805, maker-scaffold03136-augustus-gene-0.28, maker-scaffold00377-augustus-gene-0.32, maker-scaffold06015-snap-gene-0.13, g32506, snap_masked-scaffold14316-abinit-gene-0.4, augustus_masked-scaffold01090-abinit-gene-0.1, g34705, maker-scaffold07478-augustus-gene-0.12, g34841, g75252, g43927, g63516, g8698, maker-scaffold03688-augustus-gene-0.19, g19521, g48916, augustus_masked-scaffold03740-abinit-gene-0.3, g48198, g18280, g51487, augustus_masked-scaffold33255-abinit-gene-0.0,
maker-scaffold06587-snap-gene-0.13, augustus_masked-scaffold10964-abinit-gene-0.0, g54780, augustus_masked-scaffold24707-abinit-gene-0.0, g34661, g77868, maker-scaffold05883-snap-gene-0.22, g14464, g9887, g8862, maker-scaffold03698-snap-gene-0.16, g65953, g49278, g60792, g51892, g24395, g33003, g51162, g59332, maker-scaffold10476-snap-gene-0.8, g37817, g35393, g68870, augustus_masked-scaffold03925-abinit-gene-0.1, augustus_masked-scaffold33160-abinit-gene-0.0,
g4232, g24330, g36239, g55821, g51220, g9726, augustus_masked-scaffold35462-abinit-gene-0.0, g30252, maker-scaffold07561-snap-gene-0.13, maker-scaffold10855-snap-gene-0.11, g56559, augustus_masked-scaffold00893-abinit-gene-0.0, g19841, maker-scaffold07079-augustus-gene-0.26, maker-scaffold04881-augustus-gene-0.17, g15241, g72235, maker-scaffold17249-augustus-gene-0.4, maker-scaffold00941-augustus-gene-0.29, g21766, g19775, maker-scaffold01732-augustus-gene-0.24, augustus_masked-scaffold10348-abinit-gene-0.0, g8037, g11207,
g56802, maker-scaffold09718-snap-gene-0.7, g34105, g13336, maker-scaffold01762-snap-gene-0.33, g23928, g8748, maker-scaffold00018-augustus-gene-2.26, augustus_masked-scaffold23092-abinit-gene-0.0, g60274, maker-scaffold04855-snap-gene-0.15, augustus_masked-scaffold06888-abinit-gene-0.2, g25464, g12397, g14576, g56585, g41559, augustus_masked-scaffold01865-abinit-gene-0.2, g26563, g47703, maker-scaffold04701-snap-gene-0.16, g1051, g74659, g20532, maker-scaffold05421-snap-gene-0.17,
augustus_masked-scaffold02620-abinit-gene-0.1, g48745, g26546, g623, maker-scaffold01973-augustus-gene-0.25, g56898, g20814, g67307, g37836, g32665, g4333, g39461, g9754, g894, g33808, maker-scaffold01981-snap-gene-0.28, g63195, g50471, g16508, g44144, g56153, maker-scaffold14899-snap-gene-0.12, g31656, g31008, g18700,
g71363, g37890, g66038, g53827, g64496, g30416, g14008, snap_masked-scaffold14451-abinit-gene-0.4, g17564, g12972, g69222, g33455, g60390, g62185, g28934, maker-scaffold05232-snap-gene-0.20, g55080, g35775, g52019, maker-scaffold34350-snap-gene-0.0, augustus_masked-scaffold06851-abinit-gene-0.3, maker-scaffold11104-snap-gene-0.5, g43666, g57833, maker-scaffold00870-snap-gene-0.33,
maker-scaffold06842-augustus-gene-0.9, g29831, augustus_masked-scaffold00967-abinit-gene-0.18, augustus_masked-scaffold10555-abinit-gene-0.3, augustus_masked-scaffold04242-abinit-gene-0.0, g68202, g30098, maker-scaffold07270-snap-gene-0.13, g3751, g73424, g48154, maker-scaffold03464-augustus-gene-0.23, snap_masked-scaffold17188-abinit-gene-0.2, g58752, g61256, g16498, maker-scaffold10059-snap-gene-0.11, g21847, g69278, g17413, g54517, g62947, g28443, maker-scaffold01497-augustus-gene-0.33, g50961,
g51717, augustus_masked-scaffold06580-abinit-gene-0.0, g48269, g28421, snap_masked-scaffold03193-abinit-gene-0.5, g19927, g30362, snap_masked-scaffold30561-abinit-gene-0.2, maker-scaffold00711-snap-gene-0.31, maker-scaffold06542-snap-gene-0.9, g7731, maker-scaffold08526-snap-gene-0.7, g57253, g23290, g68217, g41726, maker-scaffold00004-snap-gene-0.44, augustus_masked-scaffold05725-abinit-gene-0.7, g18404, g16780, g8196, g73703, g29790, snap_masked-scaffold27174-abinit-gene-0.1, maker-scaffold00363-augustus-gene-1.9,
g47933, augustus_masked-scaffold36585-abinit-gene-0.0, g59592, g48680, g30823, g19321, g15097, maker-scaffold18848-snap-gene-0.6, maker-scaffold01457-snap-gene-0.49, g36215, maker-scaffold07005-augustus-gene-0.14, maker-scaffold21159-snap-gene-0.2, maker-scaffold10493-augustus-gene-0.9, g57369, g28788, g38313, maker-scaffold00570-snap-gene-0.29, augustus_masked-scaffold01111-abinit-gene-0.7, g15588, g24187, maker-scaffold20208-snap-gene-0.4, maker-scaffold00530-augustus-gene-0.31, maker-scaffold03571-snap-gene-0.18, g31344, g14311,
g13830, g9129, g328, g44515, augustus_masked-scaffold00050-abinit-gene-1.11, snap_masked-scaffold17509-abinit-gene-0.2, g34674, g26332, g71929, g11331, g421, g62387, g46278, g38344, maker-scaffold00247-augustus-gene-0.33, g24801, g64903, maker-scaffold01297-augustus-gene-0.35, g74167, maker-scaffold02272-snap-gene-0.44, maker-scaffold18561-snap-gene-0.8, augustus_masked-scaffold13449-abinit-gene-0.0, g36868, augustus_masked-scaffold02878-abinit-gene-0.7, maker-scaffold01115-snap-gene-0.40,
maker-scaffold13309-snap-gene-0.10, g67008, g24976, g50180, g77625, maker-scaffold22263-augustus-gene-0.2, maker-scaffold00084-augustus-gene-1.41, g61379, g49979, g78289, g6948, g34760, g68682, g1151, g38688, g53758, maker-scaffold02863-snap-gene-0.21, g20756, g45390, maker-scaffold01669-snap-gene-0.31, g52085, g66377, g36107, g28591, g57063,
maker-scaffold12459-augustus-gene-0.5, g57947, g37766, g47197, g37759, g64209, g42996, g4891, g44662, g63133, g26517, g16109, g45676, maker-scaffold08472-augustus-gene-0.13, g50, maker-scaffold13046-snap-gene-0.8, maker-scaffold09096-snap-gene-0.15, g30608, snap_masked-scaffold03207-abinit-gene-0.19, maker-scaffold00112-augustus-gene-1.40, maker-scaffold22497-augustus-gene-0.3, g38157, g21897, g5976, augustus_masked-scaffold01519-abinit-gene-0.16,
g45158, maker-scaffold01514-augustus-gene-0.23, g30434, g11919, g37579, maker-scaffold02946-snap-gene-0.18, g48539, g53395, g7407, g2097, g34248, augustus_masked-scaffold09911-abinit-gene-0.0, maker-scaffold05186-snap-gene-0.20, g27794, g42688, maker-scaffold26975-augustus-gene-0.2, g61735, augustus_masked-scaffold01132-abinit-gene-0.6, g14566, g50262, g21380, g115, g1038, snap_masked-scaffold13165-abinit-gene-0.2, maker-scaffold00324-snap-gene-1.19,
augustus_masked-scaffold07634-abinit-gene-0.1, g31890, g33394, g44838, maker-scaffold11878-snap-gene-0.3, g65818, maker-scaffold04870-snap-gene-0.17, g57770, g54393, g34328, g34810, maker-scaffold00006-snap-gene-1.56, g55092, maker-scaffold02630-snap-gene-0.28, maker-scaffold13257-augustus-gene-0.11, g25067, g23601, g59954, maker-scaffold01734-snap-gene-0.30, augustus_masked-scaffold10195-abinit-gene-0.3, g30579, maker-scaffold02092-augustus-gene-0.32, g25606, g9452, g33818,
g30934, g68979, g4983, maker-scaffold02120-snap-gene-0.31, g2788, g39226, g62781, g1461, g38573, snap_masked-scaffold01242-abinit-gene-0.14, g13505, g56997, g48548, g52780, maker-scaffold11872-augustus-gene-0.6, augustus_masked-scaffold26914-abinit-gene-0.0, g40654, g20033, g57966, maker-scaffold01565-snap-gene-0.35, g47365, g66739, g26692, g14839, g41692,
augustus_masked-scaffold09481-abinit-gene-0.0, g17419, g29166, maker-scaffold06295-snap-gene-0.12, maker-scaffold17038-augustus-gene-0.3, augustus_masked-scaffold06427-abinit-gene-0.6, g60281, g77048, maker-scaffold05179-augustus-gene-0.16, g42475, maker-scaffold04753-snap-gene-0.27, g54795, g29837, g29064, maker-scaffold06665-augustus-gene-0.12, maker-scaffold03661-snap-gene-0.25, maker-scaffold15370-augustus-gene-0.4, g36633, g34703, g24594, maker-scaffold07783-augustus-gene-0.14, g53598, maker-scaffold13245-snap-gene-0.9, maker-scaffold00541-augustus-gene-0.44, g52235,
snap_masked-scaffold35737-abinit-gene-0.1, maker-scaffold04059-snap-gene-0.17, g58365, g76460, g58399, augustus_masked-scaffold20724-abinit-gene-0.1, g6946, maker-scaffold02907-augustus-gene-0.29, maker-scaffold16093-augustus-gene-0.4, maker-scaffold08956-augustus-gene-0.16, g22011, maker-scaffold00563-augustus-gene-0.20, g7980, maker-scaffold06055-augustus-gene-0.17, g60929, maker-scaffold07281-snap-gene-0.7, maker-scaffold19754-snap-gene-0.2, snap_masked-scaffold00013-abinit-gene-1.30, augustus_masked-scaffold00387-abinit-gene-1.0, maker-scaffold01395-snap-gene-0.46, g22451, g48827, g39275, g53061, g38099,
g51605, g80014, g62456, g192, g64802, g37662, g72958, g18912, g25415, g8527, g65977, g30419, g38692, g25944, maker-scaffold10802-augustus-gene-0.8, g31701, g41471, g9111, g22648, augustus_masked-scaffold06164-abinit-gene-0.1, g19790, g3736, maker-scaffold06516-augustus-gene-0.13, g1995, g33052,
maker-scaffold05435-augustus-gene-0.18, g34945, g40266, g20121, g74512, maker-scaffold00566-augustus-gene-1.8, g38245, augustus_masked-scaffold10037-abinit-gene-0.0, g33937, g52033, g118, g32258, g69066, maker-scaffold09190-snap-gene-0.11, g50181, g26248, g22072, g6381, maker-scaffold27214-augustus-gene-0.3, augustus_masked-scaffold08186-abinit-gene-0.1, augustus_masked-scaffold05906-abinit-gene-0.1, maker-scaffold09156-augustus-gene-0.5, augustus_masked-scaffold01922-abinit-gene-0.6, g46087, maker-scaffold19361-snap-gene-0.3,
augustus_masked-scaffold00068-abinit-gene-1.4, g22463, g53024, maker-scaffold32578-snap-gene-0.3, g34417, g22813, g31086, g62977, g66572, maker-scaffold27285-snap-gene-0.4, g35853, g62134, g47659, g66544, maker-scaffold00334-augustus-gene-0.43, g35148, maker-scaffold06179-snap-gene-0.13, g2943, maker-scaffold01558-snap-gene-0.25, g68718, augustus_masked-scaffold20967-abinit-gene-0.1, g32379, maker-scaffold00830-snap-gene-0.46, g13603, g184,
maker-scaffold00985-augustus-gene-0.37, g50130, g68056, maker-scaffold00326-snap-gene-0.39, maker-scaffold16317-snap-gene-0.5, snap_masked-scaffold01074-abinit-gene-0.20, g57358, g18091, g15685, g54574, maker-scaffold08873-snap-gene-0.13, g852, maker-scaffold00039-augustus-gene-1.26, maker-scaffold01666-augustus-gene-0.24, g63510, g29554, g23904, augustus_masked-scaffold03193-abinit-gene-0.4, g69541, g55203, g80063, g9447, snap_masked-scaffold00557-abinit-gene-1.11, g16000, g73105,
g6511, g76050, augustus_masked-scaffold20166-abinit-gene-0.0, g1235, maker-scaffold12794-snap-gene-0.7, g63907, maker-scaffold18822-snap-gene-0.7, g17992, snap_masked-scaffold04842-abinit-gene-0.6, g56545, augustus_masked-scaffold00939-abinit-gene-0.18, maker-scaffold29682-snap-gene-0.2, maker-scaffold02551-snap-gene-0.31, maker-scaffold05130-augustus-gene-0.14, augustus_masked-scaffold23085-abinit-gene-0.0, g36096, maker-scaffold05266-snap-gene-0.30, maker-scaffold08406-augustus-gene-0.12, maker-scaffold25244-snap-gene-0.5, g45621, g78922, augustus_masked-scaffold10997-abinit-gene-0.0, g6757, g21173, maker-scaffold05344-snap-gene-0.15,
g16360, g33590, maker-scaffold07097-augustus-gene-0.17, g59715, maker-scaffold02438-augustus-gene-0.28, maker-scaffold06140-augustus-gene-0.11, g24133, maker-scaffold06528-snap-gene-0.11, g55677, g32386, g33164, g57523, maker-scaffold08955-snap-gene-0.7, g45841, maker-scaffold02328-augustus-gene-0.17, g14539, maker-scaffold03563-snap-gene-0.28, g30801, g35140, g4185, maker-scaffold01802-snap-gene-0.32, g27769, g39823, g17781, maker-scaffold00058-snap-gene-0.45,
maker-scaffold00722-snap-gene-0.29, g13101, g52136, g46356, snap_masked-scaffold00093-abinit-gene-1.32, g14105, augustus_masked-scaffold08088-abinit-gene-0.0, g2336, g49378, g48965, g37409, g65607, augustus_masked-scaffold00948-abinit-gene-0.14, g38456, g40788, maker-scaffold29485-snap-gene-0.1, g21303, g66848, g73081, g24666, g10325, g56769, g16002, maker-scaffold00205-snap-gene-0.29, g10161,
g51200, maker-scaffold01274-augustus-gene-0.32, g18526, g542, g4513, maker-scaffold05894-snap-gene-0.11, g11322, g3826, g46942, g66536, g43441, maker-scaffold16015-snap-gene-0.10, g758, g22238, g50795, g23148, g22660, g38193, augustus_masked-scaffold02070-abinit-gene-0.5, maker-scaffold06402-augustus-gene-0.7, g65270, g42874, g27965, maker-scaffold10580-snap-gene-0.12, augustus_masked-scaffold06477-abinit-gene-0.5,
maker-scaffold00386-augustus-gene-0.20, g23279, g8754, snap_masked-scaffold12797-abinit-gene-0.4, g61943, g8713, g18443, g5881, g20807, g58910, g48959, g60955, g13687, augustus_masked-scaffold00009-abinit-gene-2.21, snap_masked-scaffold06013-abinit-gene-0.12, g43127, augustus_masked-scaffold00213-abinit-gene-1.3, g14720, maker-scaffold08082-snap-gene-0.12, augustus_masked-scaffold00974-abinit-gene-0.11, g57712, maker-scaffold00287-snap-gene-1.27, g15832, augustus_masked-scaffold06260-abinit-gene-0.0, g32216,
maker-scaffold00900-augustus-gene-0.39, augustus_masked-scaffold11955-abinit-gene-0.3, augustus_masked-scaffold03157-abinit-gene-0.1, snap_masked-scaffold00445-abinit-gene-1.15, g22087, g14709, g36176, augustus_masked-scaffold00517-abinit-gene-0.6, g66821, maker-scaffold00202-augustus-gene-1.18, g27121, g70807, maker-scaffold04519-snap-gene-0.19, g31061, g53831, maker-scaffold02839-snap-gene-0.21, g16336, g60095, g652, augustus_masked-scaffold00200-abinit-gene-0.3, maker-scaffold01125-augustus-gene-0.52, g2364, g45935, g16728, g47370,
g704, g80295, maker-scaffold07111-snap-gene-0.14, g7438, snap_masked-scaffold04403-abinit-gene-0.10, g42267, maker-scaffold07444-snap-gene-0.12, maker-scaffold27594-snap-gene-0.4, g65413, snap_masked-scaffold06698-abinit-gene-0.9, g50890, maker-scaffold11808-snap-gene-0.11, g66855, g37726, g19851, g8716, g11214, g30521, g16775, g45146, g37948, g15569, g22936, g27285, g45507,
g15573, maker-scaffold03653-augustus-gene-0.8, maker-scaffold07383-snap-gene-0.8, augustus_masked-scaffold01573-abinit-gene-0.13, g28596, augustus_masked-scaffold00810-abinit-gene-0.7, g16351, g66969, g67224, g30271, augustus_masked-scaffold02672-abinit-gene-0.0, g8482, maker-scaffold00536-snap-gene-0.51, maker-scaffold04148-augustus-gene-0.17, g42325, g23257, g46039, augustus_masked-scaffold00571-abinit-gene-0.8, g66521, g17988, g60011, g2251, augustus_masked-scaffold12219-abinit-gene-0.0, g37217, g8218,
g26142, g24009, g54365, g63441, g8625, g49375, g69515, g18474, g19005, g51432, g70066, g8261, augustus_masked-scaffold07334-abinit-gene-0.2, g60059, g26967, g48766, augustus_masked-scaffold00813-abinit-gene-0.13, g34494, g13555, augustus_masked-scaffold03385-abinit-gene-0.1, g19030, g77181, g2447, augustus_masked-scaffold15587-abinit-gene-0.0, g4218,
g76351, g73839, g61792, maker-scaffold01156-snap-gene-0.33, g60913, maker-scaffold01642-snap-gene-0.41, augustus_masked-scaffold14649-abinit-gene-0.0, g35225, g13310, maker-scaffold01471-augustus-gene-0.18, g38777, maker-scaffold28527-snap-gene-0.3, g34067, g33834, g44288, g39940, g42521, g66278, augustus_masked-scaffold06072-abinit-gene-0.4, maker-scaffold13059-augustus-gene-0.9, g4737, augustus_masked-scaffold00773-abinit-gene-0.8, g51493, g55166, g74457,
maker-scaffold00779-augustus-gene-0.30, g48725, maker-scaffold02580-snap-gene-0.30, g70301, g71228, g27190, g67078, g66027, g54177, g68068, g33203, g69417, g2106, g64483, maker-scaffold07188-augustus-gene-0.8, snap_masked-scaffold03686-abinit-gene-0.9, g77103, snap_masked-scaffold12186-abinit-gene-0.7, augustus_masked-scaffold07548-abinit-gene-0.1, g38700, maker-scaffold12247-augustus-gene-0.4, augustus_masked-scaffold17750-abinit-gene-0.0, maker-scaffold04603-snap-gene-0.26, maker-scaffold07677-snap-gene-0.14, g332,
g3780, g69101, maker-scaffold08841-augustus-gene-0.2, g65896, g58031, g6857, snap_masked-scaffold04021-abinit-gene-0.14, maker-scaffold07375-augustus-gene-0.17, g21519, g34885, g76737, g20717, g29899, g62506, maker-scaffold00616-snap-gene-0.51, g10411, g46669, augustus_masked-scaffold01250-abinit-gene-0.7, g25955, g22329, g43565, augustus_masked-scaffold08339-abinit-gene-0.2, maker-scaffold02056-augustus-gene-0.28, g14613, maker-scaffold02268-snap-gene-0.23,
g1531, g56083, g76653, augustus_masked-scaffold00214-abinit-gene-0.8, g36025, g70187, maker-scaffold06451-snap-gene-0.25, g47844, augustus_masked-scaffold02443-abinit-gene-0.5, g76055, g46158, g22215, g70075, snap_masked-scaffold15132-abinit-gene-0.3, g6432, augustus_masked-scaffold01701-abinit-gene-0.3, maker-scaffold05863-snap-gene-0.18, g38826, g57400, g17355, augustus_masked-scaffold33406-abinit-gene-0.0, maker-scaffold02155-augustus-gene-0.32, g6494, g12252, g17982
